Clusters of the STRING functional association network
Organism: Klebsiella aerogenes

Mixed, incl. Membrane organization, and Lipoprotein transport: AML33909.1, yfgL, nlpB, mlaA, ompC, ompW, lamB_1, lpp, lolE, AML35896.1, lolC, ompA, lolA, ompX, AML36338.1, ybgF, pal, tolB_1, tolA_2, tolR, tolQ, lptE, ppiD, tsx, skp, yaeT_1, lptD, surA, lptG, lptF_2, ppiC_1, ppiC_2, yhbJ_2, lptB, lptA, lptC, mlaF_2, mlaE_1, mlaD, mlaC, AML38351.1, yrbA, allS_2, smpA, yfiO
Mixed, incl. Gram-negative-bacterium-type cell outer membrane assembly, and Lipoprotein transport: AML33909.1, yfgL, nlpB, ompC, ompW, lamB_1, lpp, lolE, AML35896.1, lolC, ompA, lolA, ompX, ybgF, pal, tolB_1, tolA_2, tolR, tolQ, lptE, tsx, skp, yaeT_1, lptD, surA, lptG, lptF_2, lptB, lptA, lptC, allS_2, smpA, yfiO
Mixed, incl. Gram-negative-bacterium-type cell outer membrane assembly, and Lipoprotein transport: AML33909.1, yfgL, nlpB, lpp, lolE, AML35896.1, lolC, lolA, ybgF, pal, tolB_1, tolA_2, tolR, tolQ, lptE, skp, yaeT_1, lptD, surA, lptG, lptF_2, lptB, lptA, lptC, smpA, yfiO
Gram-negative-bacterium-type cell outer membrane assembly, and Permease LptG/LptF-related: AML33909.1, yfgL, nlpB, lptE, skp, yaeT_1, lptD, surA, lptG, lptF_2, lptB, lptA, lptC, smpA, yfiO
Protein insertion into membrane: nlpB, skp, yaeT_1, surA, smpA, yfiO
Permease LptG/LptF-related, and Lipopolysaccharide transport: lptG, lptF_2, lptB, lptA, lptC
Mixed, incl. Lipoprotein transport, and Bacteriocin transport: lpp, lolE, AML35896.1, lolC, lolA, ybgF, pal, tolB_1, tolA_2, tolR, tolQ
Mixed, incl. WD40-like beta propeller, and MotA/TolQ/ExbB proton channel: ybgF, pal, tolB_1, tolR, tolQ
Lipoprotein transport: lpp, lolE, AML35896.1, lolC, lolA
Outer membrane protein/outer membrane enzyme PagP, beta-barrel, and Porin, Gram-negative type, conserved site: ompC, ompW, ompA, ompX, tsx
Phospholipid transport: mlaF_2, mlaE_1, mlaD, mlaC, AML38351.1
Mostly uncharacterized, incl. Serine-type endopeptidase activity, and Regulation of fatty acid metabolic process: sixA_2, smrA_1, prmB, mepA_1, yfcA, AML34023.1, AML34024.1, yfbV, yejM_1, yejL, AML34172.1, yejK, proQ_1, prc, dsbB, fadR_1, seqA, ybeD, AML37336.1, rraB, AML37471.1, yoaE_3, fabR, metJ, yihI, yifE, slyX, nlpI, mutH, gcvA_3, ygdD, rlmM, syd
Mostly uncharacterized, incl. Regulation of fatty acid metabolic process, and Single-stranded RNA binding: sixA_2, yfbV, yejM_1, yejL, AML34172.1, yejK, proQ_1, prc, dsbB, fadR_1, seqA, ybeD, AML37336.1, rraB, AML37471.1, yoaE_3, fabR, metJ, yihI, yifE, slyX, nlpI, mutH, syd
Mixed, incl. Regulation of fatty acid metabolic process, and Ribbon-helix-helix: sixA_2, yfbV, proQ_1, prc, fadR_1, seqA, ybeD, AML37336.1, rraB, fabR, metJ, yihI, yifE, slyX, nlpI, mutH, syd
Mixed, incl. Regulation of fatty acid metabolic process, and Ribbon-helix-helix: sixA_2, yfbV, fadR_1, seqA, fabR, metJ, yihI, yifE, slyX, mutH, syd
Mixed, incl. DNA replication inhibitor, and Negative regulation of organelle organization: sixA_2, yfbV, seqA, yihI, mutH, syd
Mixed, incl. Sulfite exporter TauE/SafE, and Methyltransferase HemK-like: prmB, mepA_1, yfcA, AML34023.1, AML34024.1
Mostly uncharacterized, incl. Exonuclease domain in DNA-polymerase alpha and epsilon chain, ribonuclease T and other exonucleases, and Ubiquinone binding: zipA, rnt_1, lolB, hflD, AML36866.1, pcnB_2, orn_1, hemX, hemY, sspA, sspB, yqiC, ratA_2, ratB, yfjD, ypjD_1, mltF_1
Mixed, incl. Exonuclease domain in DNA-polymerase alpha and epsilon chain, ribonuclease T and other exonucleases, and Poly A polymerase head domain: zipA, rnt_1, hflD, pcnB_2, orn_1, sspA, sspB
Mixed, incl. Tetratricopeptide repeat, and Lipoprotein localisation LolA/LolB/LppX: lolB, AML36866.1, hemX, hemY, yqiC, mltF_1
Mixed, incl. Transglycosylase SLT domain 1, and RlpA-like domain superfamily: emtA_2, rlpA, ampG, mltD, ampE, ampD, mltF_2, emtA_1, yggX, mutY, trmB, AML38580.1, AML38581.1, mltA, mltB
RlpA-like domain superfamily, and Transglycosylase SLT domain 1: emtA_2, rlpA, mltD, mltF_2, mltA, mltB
Mixed, incl. Helix-hairpin-helix motif, and Putative methyltransferase: emtA_1, yggX, mutY, trmB, AML38580.1, AML38581.1
Mixed, incl. GmhA/DiaA, and rRNA 2-O-methylation: osmY_1, diaA, AML38397.1, lpoA, rsmI, yfiC
Ribosome: rpsB, rplM, rpsI, AML38379.1, rpsP
Cof family, and Serine aminopeptidase, S33: supH, cof_1, cof_2, AML37730.1, cof_3, ytpA, AML37734.1
Chromosome condensation, and Methyltransferase domain 25: mukB_1, AML36188.1, mukF, smtA, AML36191.1
Mixed, incl. Glycerophospholipid metabolism, and Acyltransferase family: AML33957.1, AML34150.1, yohC, pgsA, AML34830.1, cho, pgpB, ycjG_4, AML34964.1, yddG, smrA_2, cls, mdoC, ybiU, ybiP, ybhQ, AML36329.1, ybhO_1, ybhN, sgrR_1, pgpA, AML36754.1, AML36773.1, AML37152.1, psd, rsd, yihG, pldA, yiaH, malT, AML38204.1, dam_1, rpe, gph, trpS, bfd, ygfZ, ygfY, AML38658.1, aas_1, lplT_2, ywaD, AML39094.1, pssA, AML39096.1, AML39097.1, AML39120.1, AML39133.1
Mostly uncharacterized, incl. Acyltransferase family, and D12 class N6 adenine-specific DNA methyltransferase: AML33957.1, AML34150.1, yohC, AML34830.1, cho, ycjG_4, AML34964.1, yddG, smrA_2, mdoC, ybiU, ybiP, sgrR_1, AML36754.1, AML36773.1, AML37152.1, rsd, yihG, yiaH, malT, AML38204.1, dam_1, rpe, gph, trpS, bfd, ygfZ, ygfY, AML38658.1, ywaD, AML39133.1
Mostly uncharacterized, incl. Acyltransferase family, and Phospholipid/glycerol acyltransferase: AML33957.1, yohC, AML34830.1, cho, ycjG_4, AML34964.1, yddG, smrA_2, mdoC, ybiU, ybiP, sgrR_1, AML36754.1, AML36773.1, AML37152.1, rsd, yihG, yiaH, malT, bfd, ygfZ, ygfY, AML38658.1, ywaD, AML39133.1
Mixed, incl. Acyltransferase family, and Sulfatase, N-terminal: AML33957.1, cho, ycjG_4, AML34964.1, yddG, mdoC, ybiU, ybiP, sgrR_1, AML36754.1, AML37152.1, yiaH, malT, ywaD, AML39133.1
Mixed, incl. Acyltransferase family, and Metalloexopeptidase activity: AML33957.1, ycjG_4, AML34964.1, mdoC, sgrR_1, AML36754.1, AML37152.1, yiaH, ywaD, AML39133.1
Mixed, incl. Acyltransferase family, and Sugar transport-related sRNA regulator N-term: sgrR_1, AML36754.1, yiaH, ywaD, AML39133.1
Mixed, incl. Phospholipid/glycerol acyltransferase, and Smr domain: yohC, AML34830.1, smrA_2, AML36773.1, rsd, yihG, bfd, ygfZ, ygfY, AML38658.1
Mixed, incl. Smr domain, and Sigma factor antagonist activity: yohC, AML34830.1, smrA_2, rsd, bfd
Mixed, incl. D12 class N6 adenine-specific DNA methyltransferase, and Ribulose-phosphate 3-epimerase-like: AML34150.1, AML38204.1, dam_1, rpe, gph, trpS
Mixed, incl. Phosphatidylglycerol metabolic process, and Glycerophospholipid metabolism: pgsA, pgpB, cls, ybhQ, AML36329.1, ybhO_1, ybhN, pgpA, psd, pldA, aas_1, lplT_2, AML39094.1, pssA, AML39096.1, AML39097.1, AML39120.1
Phosphatidylglycerol metabolic process: pgsA, pgpB, cls, pgpA, AML39120.1
Mixed, incl. Fatty acid ligase activity, and Arachidonic acid metabolism: psd, pldA, aas_1, lplT_2, pssA
SNARE associated Golgi protein, and Response to heat: yohD, hslJ, yabI_1, AML35060.1, AML35061.1, AML35062.1, yabI_2, yghB
